Organism: Chara braunii
Source: MapMan bin assignment (PLAZA 5.0)

Genes assigned to this bin (1):
- CBR_g58179

MapMan bin: Polyamine metabolism > polyamine degradation > FAD-dependent polyamine oxidase activities > peroxisomal polyamine oxidase (PAO2/3/4)
Identifier: 8.5.2.2
Parent bin: Polyamine metabolism > polyamine degradation > FAD-dependent polyamine oxidase activities
